NADH dehydrogenase in Candidatus Thiodiazotropha CDECU1

Genome GCF_963455295.1 (Gammaproteobacteria); 14 of 15 orthologous groups present.

- NuoB, NADH:ubiquinone oxidoreductase 20 kD subunit (chain B) or related Fe-S oxidoreductase (COG0377; EC 7.1.1.2): R2K28_RS07625 (WP_316368897.1, 237 aa), R2K28_RS15220 (WP_116446763.1, 158 aa)
- NuoD, NADH:ubiquinone oxidoreductase 49 kD subunit (chain D) (COG0649; EC 7.1.1.2): R2K28_RS07615 (WP_316368894.1, 380 aa), R2K28_RS15210 (WP_316365687.1, 417 aa)
- NuoK, NADH:ubiquinone oxidoreductase subunit 11 or 4L (chain K) (COG0713; EC 7.1.1.2): R2K28_RS15175 (WP_316365678.1, 101 aa)
- NuoA, NADH:ubiquinone oxidoreductase subunit 3 (chain A) (COG0838; EC 7.1.1.2): R2K28_RS15225 (WP_316365690.1, 118 aa)
- NuoJ, NADH:ubiquinone oxidoreductase subunit 6 (chain J) (COG0839; EC 7.1.1.2): R2K28_RS15180 (WP_116444784.1, 200 aa)
- NuoC, NADH:ubiquinone oxidoreductase 27 kD subunit (chain C) (COG0852; EC 7.1.1.2): R2K28_RS07620 (WP_316368896.1, 189 aa), R2K28_RS15215 (WP_316369754.1, 231 aa)
- NuoH, NADH:ubiquinone oxidoreductase subunit 1 (chain H) (COG1005; EC 7.1.1.2): R2K28_RS15190 (WP_316365682.1, 351 aa)
- NuoN, NADH:ubiquinone oxidoreductase subunit 2 (chain N) (COG1007; EC 7.1.1.2): R2K28_RS15160 (WP_316365676.1, 482 aa)
- NuoM, NADH:ubiquinone oxidoreductase subunit 4 (chain M) (COG1008; EC 7.1.1.2): R2K28_RS08225 (WP_316369056.1, 500 aa), R2K28_RS08230 (WP_316369057.1, 504 aa), R2K28_RS08245 (WP_316369063.1, 486 aa), R2K28_RS15165 (WP_316365677.1, 503 aa)
- NuoL, Membrane H+-translocase/NADH:ubiquinone oxidoreductase subunit 5 (chain L)/Multisubunit Na+/H+ antiporter, MnhA subunit (COG1009; EC 7.1.1.2): R2K28_RS08235 (WP_316369059.1, 518 aa), R2K28_RS15170 (WP_116444786.1, 662 aa)
- NuoG, NADH dehydrogenase/NADH:ubiquinone oxidoreductase 75 kD subunit (chain G) (COG1034; EC 7.1.1.2): R2K28_RS15195 (WP_316365684.1, 785 aa)
- NuoI, Formate hydrogenlyase subunit 6/NADH:ubiquinone oxidoreductase 23 kD subunit (chain I) (COG1143; EC 7.1.1.2): R2K28_RS07610 (WP_316368893.1, 618 aa), R2K28_RS10205 (WP_316364204.1, 295 aa), R2K28_RS15185 (WP_116448869.1, 162 aa), R2K28_RS15790 (WP_316365908.1, 648 aa)
- NuoF, NADH:ubiquinone oxidoreductase, NADH-binding 51 kD subunit (chain F) (COG1894; EC 7.1.1.2): R2K28_RS09460 (WP_316369463.1, 568 aa), R2K28_RS15200 (WP_316365685.1, 424 aa)
- NuoE, NADH:ubiquinone oxidoreductase 24 kD subunit (chain E) (COG1905; EC 7.1.1.2): R2K28_RS09460 (WP_316369463.1, 568 aa), R2K28_RS15205 (WP_116446766.1, 168 aa)
Not found in this genome: NDUFA12 (COG3761)
